Creatine biosynthesis in Ciconia maguari

Class: Amine and polyamine biosynthesis. Proteins placed by automatic annotation (unreviewed entries).

Sub-pathway: creatine from L-arginine and glycine
Step 1 of 2: glycine amidinotransferase (EC 2.1.4.1). Genes: Gatm (CICMAG_R10102, A0A7L0ARA5)
  L-arginine + glycine = guanidinoacetate + L-ornithine [RHEA:13201]
